# Cell wall organisation > cutin and suberin > cuticular lipid formation > acyl-reduction pathway > wax ester synthase and diacylglycerol acyltransferase

Organism: Carpinus fangiana
Source: MapMan bin assignment (PLAZA 5.0)

Genes assigned to this bin (2):
- Cfa020963
- Cfa003804

Identifier: 21.9.1.6.2
Parent bin: Cell wall organisation > cutin and suberin > cuticular lipid formation > acyl-reduction pathway
